Organism: Vanilla planifolia
Source: MapMan bin assignment (PLAZA 5.0)

Genes assigned to this bin (3):
- HPP92_006234
- HPP92_014316
- HPP92_014317

MapMan bin: Cellular respiration > tricarboxylic acid cycle > 2-oxoglutarate dehydrogenase complex > component E1
Identifier: 2.3.4.1
Parent bin: Cellular respiration > tricarboxylic acid cycle > 2-oxoglutarate dehydrogenase complex
